Organism: Amborella trichopoda
Source: AmborellaCyc enzyme list, placed on PMN pathways by enzyme name (computationally predicted pathway/genome database)

Reactions in order:
1. S-adenosyl-L-methionine + uroporphyrinogen-III => H+ + S-adenosyl-L-homocysteine + precorrin-1 (EC 2.1.1.107)
   enzyme: S-adenosyl-L-methionine:uroporphyrinogen-III C-methyltransferase, encoded by V1.0_SCAFFOLD00093.26, V1.0_SCAFFOLD00054.77, V1.0_SCAFFOLD00054.82
2. S-adenosyl-L-methionine + precorrin-1 => S-adenosyl-L-homocysteine + precorrin-2 (EC 2.1.1.107)
   enzyme: S-adenosyl-L-methionine:precorrin-1 C-methyltransferase, encoded by V1.0_SCAFFOLD00093.26, V1.0_SCAFFOLD00054.77, V1.0_SCAFFOLD00054.82
3. precorrin-2 + NAD+ => 2 H+ + sirohydrochlorin + NADH (EC 1.3.1.76)
   no enzyme is linked to this step in the database
4. sirohydrochlorin + Fe2+ => 2 H+ + siroheme (EC 4.99.1.4)
   enzyme: sirohydrochlorin ferrochelatase, encoded by V1.0_SCAFFOLD00001.370

Genes (4): V1.0_SCAFFOLD00093.26, V1.0_SCAFFOLD00054.77, V1.0_SCAFFOLD00054.82, V1.0_SCAFFOLD00001.370

This is the pathway siroheme biosynthesis

Identifier: PWY-5194
Pathway class: Porphyrin Compound Biosynthesis
Linked pathways: uroporphyrinogen-III -> tetrapyrrole biosynthesis I (from glutamate)
Evidence in the reference record: experimental

Summary (from the reference record of this pathway):
General background: Siroheme is an iron-containing isobacteriochlorin, a modified tetrapyrrole similar in structure to both heme and chlorophyll that was discovered in 1973 [PMID 4583265]. Siroheme is covalently coupled to an iron-sulfur cluster ([FeS]) to form an electronically integrated metallo-cofactor for delivering electrons to substrate. Siroheme biosynthesis starts by the same route as other tetrapyrroles (see tetrapyrrole biosynthesis I (from glutamate)) and branches out on the intermediate uroporphyrinogen-III. Methylation of uroporphyrinogen-III directs it toward siroheme biosynthesis (this pathway), a heme-like prosthetic group that is found in only two but indispensable plant enzymes, sulfite and nitrite reductases [PMID 9006913]. On the other side decarboxylation of uroporphyrinogen-III results in chlorophyllide a biosynthesis I (aerobic, light-dependent) [PMID 14633982] and/or heme biosynthesis II (anaerobic) [PMID 17416636]. About the pathway: For siroheme synthesis, methylation occurs at positions 2 and 7, forming dihydrosirohydrochlorin (also known as precorrin-2) [PMID 8953249] [PMID 9006913]. The enzyme that catalyzes this reaction(s), uroporphyrin III methyltransferase, requires S-adenosyl-L-methionine as a methyl donor, and has been located in the chloroplast which coincides with the localization of other tetrapyrrole biosynthetic enzymes as well as sulfite and nitrite reductase, for which siroheme constitutes a prosthetic group. For instance, through nitrate metabolism many diverse responses at the mRNA level in Arabidopsis thaliana have been demonstrated to occur that involve various enzymes of essential metabolic and signaling pathways [PMID 10948265]. In contrast to the trifunctional counterpart enzyme in bacteria the corresponding steps in plants are catalyzed by single enzymes [PMID 9006913]. The second step of the three step pathway to siroheme, the oxidation of precorrin-2 to sirohydrochlorin is catalyzed by precorrin-2 dehydrogenase, an enzyme that has not yet been characterized in plants. The final step, the chalation of ferrous iron to sirohydrochlorin forming siroheme is catalyzed by sirohydrochlorin ferrochelatase possessing an integral Fe-S center which has been discussed as indication to the close association with the metabolism of sulfur and iron [PMID 15545265].
